Heme O biosynthesis in Oceanobacillus oncorhynchi

Class: Porphyrin-containing compound metabolism. Proteins placed by automatic annotation (unreviewed entries).

Sub-pathway: heme O from protoheme
Step 1 of 1: heme o synthase (EC 2.5.1.141). Genes: ctaB2_1 (BN997_00800, A0A0A1MMT5), ctaB2_2 (BN997_02768, A0A0A1MVM3), ctaB2_3 (BN997_04370, A0A0A1MYI2)
  heme b + (2E,6E)-farnesyl diphosphate + H2O = Fe(II)-heme o + diphosphate [RHEA:28070]
